S-adenosyl-L-methionine biosynthesis in Streptococcus macacae NCTC 11558

Class: Amino-acid biosynthesis. Proteins placed by automatic annotation (unreviewed entries).

Sub-pathway: S-adenosyl-L-methionine from L-methionine
Step 1 of 1: methionine adenosyltransferase (EC 2.5.1.6). Genes: metK (STRMA_0995, G5JWM3)
  L-methionine + ATP + H2O = S-adenosyl-L-methionine + phosphate + diphosphate [RHEA:21080]
